Organism: Methanolacinia petrolearia DSM 11571. Proteins placed by automatic annotation (unreviewed entries).

Sub-pathway: (S)-tetrahydrodipicolinate from L-aspartate
Step 1 of 4: aspartate kinase (EC 2.7.2.4). Genes: Mpet_2650 (E1RG79)
  L-aspartate + ATP = 4-phospho-L-aspartate + ADP [RHEA:23776]
Step 3 of 4: 4-hydroxy-tetrahydrodipicolinate synthase (EC 4.3.3.7). Genes: dapA (Mpet_1287, E1RE84)
  L-aspartate 4-semialdehyde + pyruvate = (2S,4S)-4-hydroxy-2,3,4,5-tetrahydrodipicolinate + H2O + H(+) [RHEA:34171]
Step 4 of 4: 4-hydroxy-tetrahydrodipicolinate reductase (EC 1.17.1.8). Genes: dapB (Mpet_1288, E1RE85)
  (S)-2,3,4,5-tetrahydrodipicolinate + NAD(+) + H2O = (2S,4S)-4-hydroxy-2,3,4,5-tetrahydrodipicolinate + NADH + H(+) [RHEA:35323]
  (S)-2,3,4,5-tetrahydrodipicolinate + NADP(+) + H2O = (2S,4S)-4-hydroxy-2,3,4,5-tetrahydrodipicolinate + NADPH + H(+) [RHEA:35331]

Sub-pathway: LL-2,6-diaminopimelate from (S)-tetrahydrodipicolinate (succinylase route)
Step 3 of 3: succinyl-diaminopimelate desuccinylase (EC 3.5.1.18). Genes: Mpet_1278 (E1RE75)
  N-succinyl-(2S,6S)-2,6-diaminopimelate + H2O = (2S,6S)-2,6-diaminopimelate + succinate [RHEA:22608]

Sub-pathway: DL-2,6-diaminopimelate from LL-2,6-diaminopimelate
Step 1 of 1: diaminopimelate epimerase (EC 5.1.1.7). Genes: dapF (Mpet_1900, E1RIR0)
  (2S,6S)-2,6-diaminopimelate = meso-2,6-diaminopimelate [RHEA:15393]

Sub-pathway: L-lysine from DL-2,6-diaminopimelate
Step 1 of 1: diaminopimelate decarboxylase (EC 4.1.1.20). Genes: lysA (Mpet_0704, E1RIG5)
  meso-2,6-diaminopimelate + H(+) = L-lysine + CO2 [RHEA:15101]

Not placed at a step:
Other members. Genes: Mpet_1290 (E1RE87)

Pathway: L-lysine biosynthesis via DAP pathway (amino-acid biosynthesis) in Methanolacinia petrolearia DSM 11571.
